Gluconeogenesis in Flavobacterium gillisiae

Class: Carbohydrate biosynthesis. Proteins placed by automatic annotation (unreviewed entries).

Member: pyruvate, water dikinase (EC 2.7.9.2). Genes: SAMN05443667_11429 (A0A1H4FMZ0)
  pyruvate + ATP + H2O = phosphoenolpyruvate + AMP + phosphate + 2 H(+) [RHEA:11364]
Member: glucose-6-phosphate isomerase (EC 5.3.1.9). Genes: pgi (SAMN05443667_109140, A0A1H4ECG9)
  alpha-D-glucose 6-phosphate = beta-D-fructose 6-phosphate [RHEA:11816]
Member: triose-phosphate isomerase (EC 5.3.1.1). Genes: tpiA (SAMN05443667_107148, A0A1H4DBW7)
  D-glyceraldehyde 3-phosphate = dihydroxyacetone phosphate [RHEA:18585]
Member: phosphoenolpyruvate carboxykinase (ATP) (EC 4.1.1.49). Genes: pckA (SAMN05443667_106199, A0A1H4CTI6)
  oxaloacetate + ATP = phosphoenolpyruvate + ADP + CO2 [RHEA:18617]
